Methane metabolism in Photobacterium sp.
Subsystem of Photobacterium_sp__A22_bc66__testmultiplegenomes_RAST_fbamodel_SEED_model (TheMEMOLab/SalmonMicrobialGenomeAtlas_SMGA), a genome-scale metabolic model of Photobacterium sp.. It holds 6 reactions and 10 genes.
The model file names no subsystems; reactions are grouped by the subsystem or pathway that their identifiers have in BiGG, VMH, KEGG or MetaCyc, so a group may be only a fragment of its pathway.

- ATP + D-fructose-6-phosphate => ADP + H+ + D-fructose-1,6-bisphosphate in the cytosol_0. ATP:D-fructose-6-phosphate 1-phosphotransferase (EC 2.7.1.11), encoded by Photobacterium_sp._A22_bc66__testmultiplegenomes.RAST.CDS.571.
- H2O + D-fructose-1,6-bisphosphate => Phosphate + D-fructose-6-phosphate in the cytosol_0. D-Fructose-1,6-bisphosphate 1-phosphohydrolase (EC 3.1.3.11), encoded by Photobacterium_sp._A22_bc66__testmultiplegenomes.RAST.CDS.61 or Photobacterium_sp._A22_bc66__testmultiplegenomes.RAST.CDS.579.
- D-fructose-1,6-bisphosphate <=> Glycerone-phosphate + Glyceraldehyde3-phosphate in the cytosol_0. D fructose 1 6 bisphosphate D glyceraldehyde 3 phosphate lyase glycerone phosphate forming (EC 4.1.2.13), encoded by Photobacterium_sp._A22_bc66__testmultiplegenomes.RAST.CDS.873.
- NAD + S-(Hydroxymethyl)glutathione <=> NADH + H+ + S-Formylglutathione in the cytosol_0. S-(hydroxymethyl)glutathione dehydrogenase (EC 1.-.-.-, 1.1.1.284), encoded by Photobacterium_sp._A22_bc66__testmultiplegenomes.RAST.CDS.3233 or Photobacterium_sp._A22_bc66__testmultiplegenomes.RAST.CDS.2516.
- H2O + S-Formylglutathione <=> GSH + Formate + H+ in the cytosol_0. S-Formylglutathione hydrolase (EC 3.1.2.12), encoded by Photobacterium_sp._A22_bc66__testmultiplegenomes.RAST.CDS.3234 or Photobacterium_sp._A22_bc66__testmultiplegenomes.RAST.CDS.4369 or Photobacterium_sp._A22_bc66__testmultiplegenomes.RAST.CDS.4368.
- GSH + Formaldehyde <=> S-(Hydroxymethyl)glutathione in the cytosol_0. S-(hydroxymethyl)glutathione synthase (EC 4.4.1.22), encoded by Photobacterium_sp._A22_bc66__testmultiplegenomes.RAST.CDS.4371.